Lipoprotein biosynthesis (diacylglyceryl transfer) in Peptacetobacter hominis

Class: Protein modification. Proteins placed by automatic annotation (unreviewed entries).

Member: phosphatidylglycerol--prolipoprotein diacylglyceryl transferase (EC 2.5.1.145). Genes: lgt (EXD82_06645, A0A544QUV4)
  L-cysteinyl-[prolipoprotein] + a 1,2-diacyl-sn-glycero-3-phospho-(1'-sn-glycerol) = an S-1,2-diacyl-sn-glyceryl-L-cysteinyl-[prolipoprotein] + sn-glycerol 1-phosphate + H(+) [RHEA:56712]
